Organism: Dethiobacter alkaliphilus AHT 1. Proteins placed by automatic annotation (unreviewed entries).

Sub-pathway: XMP from IMP
Step 1 of 1: IMP dehydrogenase (EC 1.1.1.205). Genes: guaB (DealDRAFT_2557, C0GJ98)
  IMP + NAD(+) + H2O = XMP + NADH + H(+) [RHEA:11708]

Pathway: XMP biosynthesis via de novo pathway (purine metabolism) in Dethiobacter alkaliphilus AHT 1.
